Pathway: Mismatch repair - Ralstonia wenshanensis
KEGG pathway rwe03430
Organism: Ralstonia wenshanensis (Prokaryotes > Bacteria > Betaproteobacteria > Ralstonia)
Derived from the reference map by orthology, which does not show that the pathway is active here.
Only part of this genome's gene assignments is listed here.
Class: Genetic Information Processing > Replication and repair

Genes:
sbcB (KOL96_22535): exodeoxyribonuclease I [K01141; EC 3.1.11.1]
ligA (KOL96_14545): NAD-dependent DNA ligase LigA [K01972; EC 6.5.1.2]
dnaE (KOL96_18240): DNA polymerase III subunit alpha [K02337; EC 2.7.7.7]
dnaN (KOL96_07965): DNA polymerase III subunit beta [K02338; EC 2.7.7.7]
KOL96_19150: DNA polymerase III subunit chi [K02339; EC 2.7.7.7]
holA (KOL96_20490): DNA polymerase III subunit delta [K02340; EC 2.7.7.7]
KOL96_15255: DNA polymerase III subunit delta' [K02341; EC 2.7.7.7]
KOL96_10415: 3'-5' exonuclease [K02342; EC 2.7.7.7]
dnaQ (KOL96_16645): DNA polymerase III subunit epsilon [K02342; EC 2.7.7.7]
KOL96_13235: DNA polymerase III subunit gamma/tau [K02343; EC 2.7.7.7]
KOL96_09570: single-stranded DNA-binding protein [K03111]
mutS (KOL96_13015): DNA mismatch repair protein MutS [K03555]
mutL (KOL96_19900): DNA mismatch repair endonuclease MutL [K03572]
KOL96_19740: exodeoxyribonuclease VII large subunit [K03601; EC 3.1.11.6]
KOL96_18370: exodeoxyribonuclease VII small subunit [K03602; EC 3.1.11.6]
KOL96_02335: ATP-dependent helicase [K03657; EC 5.6.2.4]
KOL96_18430: UvrD-helicase domain-containing protein [K03657; EC 5.6.2.4]
recJ (KOL96_12840): single-stranded-DNA-specific exonuclease RecJ [K07462; EC 3.1.-.-]
